Pathway: SNARE interactions in vesicular transport - Fusarium verticillioides
KEGG pathway fvr04130
Organism: Fusarium verticillioides (Eukaryotes > Fungi > Ascomycetes > Sordariomycetes)
Derived from the reference map by orthology, which does not show that the pathway is active here.
Class: Genetic Information Processing > Folding, sorting and degradation

Interactions and regulation (reference wiring, genes placed by orthology):
  FVEG_02214 [VAMP4] activates FVEG_00594 [STX1B_2_3]/FVEG_02645 [STX1B_2_3].
  FVEG_02214 [VAMP4] activates the complex of FVEG_07363 [STX16] + FVEG_08174 [TLG1] + FVEG_11523 [VTI1].
  FVEG_06456 [YKT6] activates the complex of FVEG_11523 [VTI1] + FVEG_11388 [STX8]/FVEG_05495 [VAM7].
  FVEG_04048 [BET1]/FVEG_09514 [BET1] activates the complex of FVEG_04875 [SEC22] + FVEG_09059 [GOSR2] + FVEG_02549 [STX5].
  FVEG_04875 [SEC22] activates FVEG_00952 [SEC20].

Genes:
  FVEG_00594: syntaxin 1B/2/3 [K08486]
  FVEG_02645: hypothetical protein [K08486]
  FVEG_07363: syntaxin 16 [K08489]
  FVEG_02549: syntaxin 5 [K08490]
  FVEG_11523: vesicle transport through interaction with t-SNAREs 1 [K08493]
  FVEG_01145: hypothetical protein [K08495]
  FVEG_09059: isopenicillin-N N-acyltransferase [K08496]
  FVEG_00952: hypothetical protein [K08497]
  FVEG_08174: hypothetical protein [K08499]
  FVEG_11388: syntaxin 8 [K08501]
  FVEG_05495: hypothetical protein [K08502]
  FVEG_04048: blocked early in transport 1 [K08504]
  FVEG_09514: blocked early in transport 1 [K08504]
  FVEG_02214: vesicle-associated membrane protein 4 [K08513]
  FVEG_06691: vesicle-associated membrane protein 7 [K08515]
  FVEG_06456: synaptobrevin like ykt6 [K08516]
  FVEG_04875: vesicle transporter SEC22 [K08517]
